EMBL GEMs Desulfospira joergensenii DSM 10085: Alternate Carbon Metabolism
Organism: Desulfospira joergensenii DSM 10085
75 reactions and 78 genes.
The model file names no subsystems; reactions are grouped by the subsystem or pathway that their identifiers have in BiGG, VMH, KEGG or MetaCyc, so a group may be only a fragment of its pathway.

1. S-Propane-1,2-diol facilitated transport (12PPDt)
   (S)-Propane-1,2-diol [extracellular space] ⇌ (S)-Propane-1,2-diol [cytosol]

2. Lacaldehyde reductase (S-propane-1,2-diol forming) (LCARS), EC 1.1.1.77
   H+ + L-Lactaldehyde + NADH ⇌ (S)-Propane-1,2-diol + NAD+  (cytosol)
   Genes: WP_022669014.1 or WP_033398566.1

3. 2-dehydro-D-gluconate reductase (NADH) (2DGLCNRx)
   H+ + NADH + 2-Dehydro-D-gluconate → D-Gluconate + NAD+  (cytosol)
   Genes: WP_022666251.1

4. 2-dehydro-D-gluconate reductase (NADPH) (2DGLCNRy), EC 1.1.1.215
   H+ + NADPH + 2-Dehydro-D-gluconate → D-Gluconate + NADP+  (cytosol)
   Genes: WP_022666251.1

5. 2hh24dd hydratase (2HH24DDH1)
   H2O + 2-Hydroxyhepta-2-4-dienedioate → 2,4-Dihydroxyhept-2-enedioate  (cytosol)
   Genes: WP_022664903.1

6. 2,4-dihydroxyhept-2-ene-1,7-dioic acid aldolase (DHEDAA), EC 4.1.2.52
   2,4-Dihydroxyhept-2-enedioate → Pyruvate + Succinic semialdehyde  (cytosol)

7. Methylisocitrate lyase (MCITL2), EC 4.1.3.30
   Methylisocitrate ⇌ Pyruvate + Succinate  (cytosol)
   Genes: WP_022665372.1

8. 3-oxoacid CoA-transferase (Succinyl-CoA: 3-methylbutanoate) (OCOAT2r)
   Succinyl-CoA + 3-Methylbutanoic acid ⇌ Succinate + Isovaleryl-CoA  (cytosol)
   Genes: WP_022667808.1

9. 4-methyl-2-oxopentaoate dehydrogenase (ferredoxin) (VOR1b)
   4-Methyl-2-oxopentanoate + CoA + Ferredoxin (oxidized form 4:2) ⇌ CO2 + H+ + Isovaleryl-CoA + Ferredoxin (reduced form 4:2)  (cytosol)
   Genes: WP_022664958.1 and WP_022664959.1 and WP_022664960.1 and WP_022664961.1

10. Butyraldehyde:ferredoxin oxidoreductase (BUTAFDOR)
   Butanal + H2O + Ferredoxin (oxidized form 4:2) ⇌ Butyrate (n-C4:0) + 3 H+ + Ferredoxin (reduced form 4:2)  (cytosol)
   Genes: WP_022666262.1

11. Acetyl-CoA:butyrate-CoA transferase (BUTCT), EC 2.8.3.8
   Acetyl-CoA + Butyrate (n-C4:0) → Acetate + Butanoyl-CoA  (cytosol)
   Genes: WP_022669142.1 and WP_022669143.1

12. Pyruvate synthase (POR3b)
   2-Oxobutanoate + CoA + Ferredoxin (oxidized form 4:2) ⇌ CO2 + H+ + Propanoyl-CoA + Ferredoxin (reduced form 4:2)  (cytosol)
   Genes: WP_022664958.1 and WP_022664959.1 and WP_022664960.1 and WP_022664961.1

13. 3-methyl-2-oxobutanoate dehydrogenase (ferredoxin) (VOR2b)
   3-Methyl-2-oxobutanoate + CoA + Ferredoxin (oxidized form 4:2) ⇌ CO2 + H+ + Isobutyryl-CoA + Ferredoxin (reduced form 4:2)  (cytosol)
   Genes: WP_022664958.1 and WP_022664959.1 and WP_022664960.1 and WP_022664961.1

14. 3-methyl-2-oxopentanoate dehydrogenase (ferredoxin) (VOR3b)
   (S)-3-Methyl-2-oxopentanoate + CoA + Ferredoxin (oxidized form 4:2) ⇌ CO2 + H+ + 2-Methylbutanoyl-CoA + Ferredoxin (reduced form 4:2)  (cytosol)
   Genes: WP_022664958.1 and WP_022664959.1 and WP_022664960.1 and WP_022664961.1

15. Propanoyl-CoA: succinate CoA-transferase (PPCSCT), EC 2.8.3.1
   Propanoyl-CoA + Succinate → Propionate (n-C3:0) + Succinyl-CoA  (cytosol)
   Genes: WP_022667393.1

16. Acetate-CoA ligase (ADP-forming) (ACCOAL), EC 6.2.1.13
   ATP + CoA + Propionate (n-C3:0) → ADP + Phosphate + Propanoyl-CoA  (cytosol)
   Genes: WP_022664883.1

17. Phosphate acetyltransferase (PTA2), EC 2.3.1.8
   Phosphate + Propanoyl-CoA → CoA + Propanoyl phosphate  (cytosol)
   Genes: WP_022665262.1

18. Propionate kinase (PPAKr), EC 2.7.2.15
   ADP + Propanoyl phosphate ⇌ ATP + Propionate (n-C3:0)  (cytosol)
   Genes: WP_022667371.1 or WP_027362629.1

19. Methylmalonyl-CoA mutase (MMM)
   Succinyl-CoA → (S)-Methylmalonyl-CoA  (cytosol)
   Genes: WP_022665156.1

20. Methylmalonyl-CoA epimerase (MME), EC 5.1.99.1
   (R)-Methylmalonyl-CoA ⇌ (S)-Methylmalonyl-CoA  (cytosol)
   Genes: WP_022665157.1

21. Methylmalonyl-CoA mutase (MMM2), EC 5.4.99.2
   Succinyl-CoA → (R)-Methylmalonyl-CoA  (cytosol)
   Genes: WP_022665156.1

22. Arabinose-5-phosphate isomerase (A5PISO), EC 5.3.1.13
   D-Ribulose 5-phosphate ⇌ D-Arabinose 5-phosphate  (cytosol)
   Genes: WP_022668726.1

23. Acetyl-CoA:acetoacetyl-CoA transferase (ACACCT), EC 2.8.3.8
   Acetoacetate + Acetyl-CoA → Acetoacetyl-CoA + Acetate  (cytosol)
   Genes: WP_022669142.1 and WP_022669143.1

24. Acetaldehyde:ferredoxin oxidoreductase (ACAFDOR)
   Acetaldehyde + H2O + Ferredoxin (oxidized form 4:2) → Acetate + 3 H+ + Ferredoxin (reduced form 4:2)  (cytosol)
   Genes: WP_022666262.1

25. N-acetylmuramate 6-phosphate hydrolase (ACM6PH), EC 4.2.1.126
   N-acetylmuramate 6-phosphate + H2O → N-Acetyl-D-glucosamine 6-phosphate + D-Lactate  (cytosol)

26. N-Acetylneuraminate lyase (ACNML), EC 4.1.3.3
   N-Acetylneuraminate → N-Acetyl-D-mannosamine + Pyruvate  (cytosol)

27. Alcohol dehydrogenase (methanol) (ALCD1), EC 1.1.1.244
   Methanol + NAD+ ⇌ Formaldehyde + H+ + NADH  (cytosol)
   Genes: WP_022666800.1

28. Alcohol dehydrogenase (glycerol) (ALCD19), EC 1.1.1.72
   D-Glyceraldehyde + H+ + NADH ⇌ Glycerol + NAD+  (cytosol)
   Genes: WP_022666800.1

29. Glycerol kinase (GLYK), EC 2.7.1.30
   ATP + Glycerol → ADP + Glycerol 3-phosphate + H+  (cytosol)
   Genes: WP_022667525.1

30. Glycerol-3-phosphate dehydrogenase (NADP) (G3PD2), EC 1.1.1.94
   Glycerol 3-phosphate + NADP+ ⇌ Dihydroxyacetone phosphate + H+ + NADPH  (cytosol)
   Genes: WP_022668147.1

31. Alkaline phosphatase (ALKP), EC 3.1.3.2
   Dihydroxyacetone phosphate + H2O → Dihydroxyacetone + Phosphate  (cytosol)
   Genes: WP_022664361.1

32. Alcohol dehydrogenase (butanol) (ALCD4), EC 1.1.1, 1.1.1.-
   NAD+ + Butanol ⇌ Butanal + H+ + NADH  (cytosol)
   Genes: WP_022666800.1

33. Aldehyde dehydrogenase (acetaldehyde, NAD) (ALDD2x), EC 1.2.1.5
   Acetaldehyde + H2O + NAD+ → Acetate + 2 H+ + NADH  (cytosol)
   Genes: WP_022665878.1 or WP_022667779.1 or WP_022669014.1

34. Altronate hydrolase (ALTRH), EC 4.2.1.7
   D-Altronate → 2-Dehydro-3-deoxy-D-gluconate + H2O  (cytosol)
   Genes: WP_022665378.1

35. 2-dehydro-3-deoxygluconokinase (DDGLK), EC 2.7.1.45
   2-Dehydro-3-deoxy-D-gluconate + ATP → 2-Dehydro-3-deoxy-D-gluconate 6-phosphate + ADP + H+  (cytosol)
   Genes: WP_022666371.1

36. L-fucose isomerase (ARABDI), EC 5.3.1.3
   D Arabinose ⇌ D-Ribulose  (cytosol)
   Genes: WP_022664067.1

37. Arginine deiminase (ARGDr), EC 3.5.3.6
   L-Arginine + H2O → L-Citrulline + Ammonium  (cytosol)
   Genes: WP_022665579.1

38. 3,5-cyclic-nucleotide phosphodiesterase (CDGUNPD)
   H2O + Cyclic diguanosine monophosphate → H+ + 5-Phosphoguanylyl(3->5)guanosine  (cytosol)
   Genes: WP_022664464.1 or WP_022664731.1 or WP_022665237.1 or WP_022665527.1 or WP_022666494.1 or WP_022666777.1 or WP_022666944.1 or WP_022666969.1 or WP_022668645.1 or WP_022669196.1 or WP_022669318.1 or WP_084680964.1 or WP_084681005.1

39. Cytidine hydrolase (CYTDH), EC 3.2.2.8
   Cytidine + H2O → Cytosine + D-Ribose  (cytosol)

40. Ribokinase (RBK), EC 2.7.1.15
   ATP + D-Ribose → ADP + H+ + Alpha-D-Ribose 5-phosphate  (cytosol)
   Genes: WP_022668062.1

41. Diacetylchitobiose-6-phosphate hydrolase (DC6PH)
   Diacetylchitobiose-6-phosphate + H2O → N-Acetyl-D-glucosamine + N-Acetyl-D-glucosamine 6-phosphate  (cytosol)

42. D(-)-tartrate dehydratase (DTARTD), EC 4.2.1.81
   D-tartrate → H2O + Oxaloacetate  (cytosol)
   Genes: WP_022665149.1

43. Formyl-CoA Transferase (FORCT), EC 2.8.3.16
   Formyl-CoA + Oxalate ⇌ Formate + Oxalyl-CoA  (cytosol)
   Genes: WP_022665817.1

44. Galactokinase (GALKr), EC 2.7.1.6
   ATP + D-Galactose ⇌ ADP + Alpha-D-Galactose 1-phosphate + H+  (cytosol)
   Genes: WP_022664662.1 or WP_022668271.1

45. UDPglucose--hexose-1-phosphate uridylyltransferase (UGLT), EC 2.7.7.12
   Alpha-D-Galactose 1-phosphate + UDPglucose ⇌ D-Glucose 1-phosphate + UDPgalactose  (cytosol)

46. Maltodextrin phosphorylase (maltopentaose) (MLTP1), EC 2.4.1.1
   Maltopentaose + Phosphate ⇌ D-Glucose 1-phosphate + Maltotetraose  (cytosol)

47. Maltodextrin phosphorylase (maltohexaose) (MLTP2), EC 2.4.1.1
   Maltohexaose + Phosphate ⇌ D-Glucose 1-phosphate + Maltopentaose  (cytosol)

48. Maltodextrin phosphorylase (maltoheptaose) (MLTP3), EC 2.4.1.1
   Maltoheptaose + Phosphate ⇌ D-Glucose 1-phosphate + Maltohexaose  (cytosol)

49. Phosphoglucomutase (PGMT), EC 5.4.2.5
   D-Glucose 1-phosphate ⇌ D-Glucose 6-phosphate  (cytosol)
   Genes: WP_022667356.1 or WP_022668574.1

50. Maltooligosyltrehalose synthase (maltotetraose) (MOTS1)
   Maltotetraose → Maltosyltrehalose  (cytosol)

51. Maltooligosyltrehalose trehalohydrolase (maltosyltrehalose) (MOTH1)
   H2O + Maltosyltrehalose → Maltose + Trehalose  (cytosol)

52. Maltose trehalose isomerase (MTI), EC 5.4.99.16
   Trehalose ⇌ Maltose  (cytosol)
   Genes: WP_022664295.1

53. UDPglucose 4-epimerase (UDPG4E), EC 5.1.3.2
   UDPglucose ⇌ UDPgalactose  (cytosol)
   Genes: WP_022663959.1 or WP_022664390.1 or WP_022668248.1

54. Glucuronate isomerase (D-galacturonate) (GUI2), EC 5.3.1.12
   D-Galacturonate ⇌ D-Tagaturonate  (cytosol)

55. Tagaturonate reductase (TAGURr), EC 1.1.1.58
   D-Altronate + NAD+ ⇌ H+ + NADH + D-Tagaturonate  (cytosol)

56. Hexokinase (D-mannose:ATP) (HEX4), EC 2.7.1.7
   ATP + D-Mannose → ADP + H+ + D-Mannose 6-phosphate  (cytosol)
   Genes: WP_022665778.1

57. Phosphomannomutase (PMANM), EC 5.4.2.8
   D-Mannose 1-phosphate ⇌ D-Mannose 6-phosphate  (cytosol)
   Genes: WP_022667297.1 or WP_022668253.1

58. Hydroxypyruvate isomerase (HPYRI), EC 5.3.1.22
   Hydroxypyruvate ⇌ 2-Hydroxy-3-oxopropanoate  (cytosol)
   Genes: WP_022667570.1

59. Tartronate semialdehyde reductase (TRSARr), EC 1.1.1.60
   2-Hydroxy-3-oxopropanoate + H+ + NADH ⇌ (R)-Glycerate + NAD+  (cytosol)
   Genes: WP_084681210.1

60. Hydroxypyruvate reductase (NADH) (HPYRRx), EC 1.1.1.81
   H+ + Hydroxypyruvate + NADH → (R)-Glycerate + NAD+  (cytosol)
   Genes: WP_022666251.1 or WP_022668816.1

61. Hydroxypyruvate reductase (NADPH) (HPYRRy), EC 1.1.1.81
   H+ + Hydroxypyruvate + NADPH → (R)-Glycerate + NADP+  (cytosol)
   Genes: WP_022666251.1

62. Acetyl-CoA:hexanoate-CoA transferase (HXCT), EC 2.8.3.8
   Acetyl-CoA + Hexanoate (n-C6:0) → Acetate + Hexanoyl-CoA (n-C6:0CoA)  (cytosol)
   Genes: WP_022669142.1 and WP_022669143.1

63. 2-methylcitrate dehydratase (MCITD), EC 4.2.1.79
   2-Methylcitrate → Cis-2-Methylaconitate + H2O  (cytosol)
   Genes: WP_022665380.1

64. 2-methylisocitrate dehydratase (MICITDr), EC 4.2.1.99
   Cis-2-Methylaconitate + H2O ⇌ Methylisocitrate  (cytosol)
   Genes: WP_022669180.1

65. 2-Oxobutanoate formate lyase (OBTFL), EC 2.3.1.54
   2-Oxobutanoate + CoA → Formate + Propanoyl-CoA  (cytosol)
   Genes: WP_022667113.1 and WP_022667374.1

66. 2-oxopent-4-enoate hydratase (OP4ENH), EC 4.2.1.80
   H2O + 2-Oxopent-4-enoate → 4-Hydroxy-2-oxopentanoate  (cytosol)
   Genes: WP_027362936.1

67. Phenylacetate-CoA ligase (PACCOAL), EC 6.2.1.30
   ATP + CoA + Phenylacetic acid → AMP + Phenylacetyl-CoA + Diphosphate  (cytosol)
   Genes: WP_022664070.1 or WP_022666530.1 or WP_022668839.1 or WP_027362943.1

68. Phosphoglycolate phosphatase (PGLYCP), EC 3.1.3.18
   2-Phosphoglycolate + H2O → Glycolate + Phosphate  (cytosol)
   Genes: WP_022663838.1 or WP_022664932.1 or WP_022667978.1

69. Glycolate oxidase (GLYCTO3)
   Glycolate + Menaquinone 8 → Glyoxylate + Menaquinol 8  (cytosol)
   Genes: WP_022666566.1 and WP_022668317.1

70. Propanal:ferredoxin oxidoreductase (PPAAFDOR)
   H2O + Propanal + Ferredoxin (oxidized form 4:2) → 3 H+ + Propionate (n-C3:0) + Ferredoxin (reduced form 4:2)  (cytosol)
   Genes: WP_022666262.1

71. Sucrose hydrolyzing enzyme (SUCR), EC 3.2.1.48
   H2O + Sucrose → D-Fructose + D-Glucose  (cytosol)

72. Hexokinase (D-fructose:ATP) (HEX7), EC 2.7.1.4
   ATP + D-Fructose → ADP + D-Fructose 6-phosphate + H+  (cytosol)
   Genes: WP_022665778.1 or WP_022667566.1

73. Ureidoglycolate dehydrogenase (URDGLYCD), EC 1.1.1.350
   NAD+ + (-)-Ureidoglycolate → H+ + NADH + Oxalureate  (cytosol)
   Genes: WP_027362618.1

74. Xylose isomerase (XYLI1), EC 5.3.1.5
   D-Xylose ⇌ D-Xylulose  (cytosol)

75. Xylulokinase (XYLK), EC 2.7.1.17
   ATP + D-Xylulose → ADP + H+ + D-Xylulose 5-phosphate  (cytosol)
   Genes: WP_022667541.1

Genes: WP_022666251.1, WP_022664903.1, WP_022668726.1, WP_022669142.1, WP_022669143.1, WP_022666262.1, WP_022664883.1, WP_022666800.1, WP_022665878.1, WP_022667779.1, WP_022669014.1, WP_022664361.1, WP_022665378.1, WP_022664067.1, WP_022665579.1, WP_022664464.1, WP_022664731.1, WP_022665237.1, WP_022665527.1, WP_022666494.1, WP_022666777.1, WP_022666944.1, WP_022666969.1, WP_022668645.1, WP_022669196.1, WP_022669318.1, WP_084680964.1, WP_084681005.1, WP_022666371.1, WP_022665149.1, WP_022665817.1, WP_022668147.1, WP_022664662.1, WP_022668271.1, WP_022666566.1, WP_022668317.1, WP_022667525.1, WP_022665778.1, WP_022667566.1, WP_022667570.1, WP_022668816.1, WP_033398566.1, WP_022665380.1, WP_022665372.1, WP_022669180.1, WP_022665157.1, WP_022665156.1, WP_022664295.1, WP_022667113.1, WP_022667374.1, WP_022667808.1, WP_027362936.1, WP_022664070.1, WP_022666530.1, WP_022668839.1, WP_027362943.1, WP_022663838.1, WP_022664932.1, WP_022667978.1, WP_022667356.1, WP_022668574.1, WP_022667297.1, WP_022668253.1, WP_022664958.1, WP_022664959.1, WP_022664960.1, WP_022664961.1, WP_022667371.1, WP_027362629.1, WP_022667393.1, WP_022665262.1, WP_022668062.1, WP_084681210.1, WP_022663959.1, WP_022664390.1, WP_022668248.1, WP_027362618.1, WP_022667541.1